Glycerol degradation via glycerol kinase pathway in Maribacter vaceletii

Class: Polyol metabolism. Proteins placed by automatic annotation (unreviewed entries).

Sub-pathway: sn-glycerol 3-phosphate from glycerol
Step 1 of 1: glycerol kinase (EC 2.7.1.30). Genes: glpK (CLV91_0626, A0A495ED51)
  glycerol + ATP = sn-glycerol 3-phosphate + ADP + H(+) [RHEA:21644]
